phytochelatins biosynthesis

Organism: Dianthus caryophyllus
Source: CarnationCyc enzyme list, placed on PMN pathways by enzyme name (computationally predicted pathway/genome database)

Reactions in order:
1. a phytochelatin + glutathione => a phytochelatin + glycine (EC 2.3.2.15; 2.3.2.15-RXN)
   enzyme: phytochelatin synthase, encoded by DCA60173, DCA60174, DCA28078

Genes (3): DCA60173, DCA60174, DCA28078

Identifier: PWY-6745
Synonyms: biosynthesis of heavy metal-binding ligands
Pathway class: Detoxification
Evidence in the reference record: computational

Summary (from the reference record of this pathway):
Phytochelatins are oligomers of glutathione that function as metal chelators and are vital for heavy metal detoxification by organisms [PMID 19224399]. They are widely distributed among living organisms including fungi, algae, nematodes and higher plants. Phytochelatins are formed by the action of the enzyme phytochelatin synthase [PMID 21369921]. The enzyme mechanism has been studied in detail and it appears that the substrate is glutathione molecules with blocked thiol groups. Increase in the amount of heavy metals leads to glutathione being blocked, which in turn results in increased phytochelatin synthase activity in the cells [PMID 19067014, 19017114]. In higher plants the phytochelatins are transported to the vacuoles for the sequestering of metal ions away from proteins in the cytosol.
